Other types of O-glycan biosynthesis - Pocillopora damicornis (lace coral)
KEGG pathway pdam00514
Organism: Pocillopora damicornis (lace coral) (Eukaryotes > Animals > other Eumetazoa > Cnidarians)
Projected from a reference pathway through KEGG orthologs, so not all of it need apply to this organism.
Class: Metabolism > Glycan biosynthesis and metabolism

[Reactions]
  UDP-alpha-D-galactose + Procollagen 5-hydroxy-L-lysine <=> UDP + 5-(D-Galactosyloxy)-L-lysine-procollagen (R03380, EC 2.4.1.50). Catalysed by collagen beta-1,O-galactosyltransferase: 113675653; lysyl hydroxylase/galactosyltransferase/glucosyltransferase: 113682513.
  UDP-glucose + 5-(D-Galactosyloxy)-L-lysine-procollagen <=> UDP + 1,2-D-Glucosyl-5-D-(galactosyloxy)-L-lysine-procollagen (R04491, EC 2.4.1.66). Catalysed by lysyl hydroxylase/galactosyltransferase/glucosyltransferase: 113682513.
  UDP-N-acetyl-D-galactosamine + [Protein]-L-serine <=> UDP + Tn antigen (R05907, EC 2.4.1.41). Catalysed by polypeptide N-acetylgalactosaminyltransferase: 113676566, 113676567, 113679805, 113664766, 113684250, 113671079, 113668693, 113668694, 113666656.
  UDP-D-galactose + Tn antigen <=> UDP + Thomsen-Friedenreich antigen (R05908, EC 2.4.1.122). Catalysed by glycoprotein-N-acetylgalactosamine 3-beta-galactosyltransferase: 113668011.
  Dolichyl phosphate D-mannose + [Protein]-L-serine <=> Dolichyl phosphate + G13027 (R07620, EC 2.4.1.109). Catalysed by dolichyl-phosphate-mannose-protein mannosyltransferase: 113669062, 113673141.
  UDP-D-xylose + G13051 <=> UDP + G03532 (R09290, EC 2.4.2.42). Catalysed by UDP-D-xylose:beta-D-glucoside alpha-1,3-D-xylosyltransferase: 113681050.
  GDP-L-fucose + [Protein]-L-serine <=> GDP + G13052 (R09295, EC 2.4.1.221). Catalysed by peptide-O-fucosyltransferase: 113682396, 113676015, 113678556.
  UDP-N-acetyl-D-glucosamine + G13052 <=> UDP + G13053 (R09296, EC 2.4.1.222). Catalysed by fringe: 113678576.
  UDP-N-acetyl-D-glucosamine + [Protein]-L-serine <=> UDP + G12573 (R09304, EC 2.4.1.255). Catalysed by protein O-GlcNAc transferase: 113686986; EGF domain-specific O-GlcNAc transferase: 113681886.
  UDP-D-glucose + [Protein]-L-serine <=> UDP + G13051 (R09315, EC 2.4.1.376). Catalysed by EGF-domain serine glucosyl/xylosyltransferase: 113664486.
  UDP-D-glucose + G13052 <=> UDP + G10981 (R09316, EC 2.4.1.-). Catalysed by UDP-glucose:O-linked fucose beta-1,3-glucosyltransferase: 113665519.
  UDP-D-xylose + G03532 <=> UDP + G10913 (R12637, EC 2.4.2.62). Catalysed by xylosyl alpha-1,3-xylosyltransferase: 113674169.
